Vitamin B6 metabolism - Paracrocinitomix mangrovi
KEGG pathway crm00750
Organism: Paracrocinitomix mangrovi (Prokaryotes > Bacteria > Bacteroidota > Paracrocinitomix)
Projected from a reference pathway through KEGG orthologs, so not all of it need apply to this organism.
Class: Metabolism > Metabolism of cofactors and vitamins

Reactions
* 2-Oxo-3-hydroxy-4-phosphobutanoate <=> O-Phospho-4-hydroxy-L-threonine. O-Phospho-4-hydroxy-L-threonine + 2-Oxoglutarate <=> 2-Oxo-3-hydroxy-4-phosphobutanoate + L-Glutamate (R05085, EC 2.6.1.52). Catalysed by phosphoserine aminotransferase: serC (K6119_04450).
* 3-Amino-2-oxopropyl phosphate => Pyridoxine phosphate. 3-Amino-2-oxopropyl phosphate + 1-Deoxy-D-xylulose 5-phosphate <=> Pyridoxine phosphate + Orthophosphate + 2 H2O (R05838, EC 2.6.99.2). Catalysed by pyridoxine 5-phosphate synthase: K6119_15380.
* Pyridoxine phosphate => Pyridoxal phosphate. Pyridoxine phosphate + Oxygen <=> Hydrogen peroxide + Pyridoxal phosphate (R00278, EC 1.4.3.5). Catalysed by pyridoxamine 5'-phosphate oxidase: pdxH (K6119_03520).
* Pyridoxine <=> Pyridoxal. Pyridoxine + Oxygen <=> Pyridoxal + Hydrogen peroxide (R01711, EC 1.4.3.5). Catalysed by pyridoxamine 5'-phosphate oxidase: pdxH.
* Pyridoxamine phosphate => Pyridoxal phosphate. Pyridoxamine phosphate + H2O + Oxygen <=> Pyridoxal phosphate + Ammonia + Hydrogen peroxide (R00277, EC 1.4.3.5). Catalysed by pyridoxamine 5'-phosphate oxidase: pdxH.
* Pyridoxamine <=> Pyridoxal. Pyridoxamine + H2O + Oxygen <=> Pyridoxal + Ammonia + Hydrogen peroxide (R01710, EC 1.4.3.5). Catalysed by pyridoxamine 5'-phosphate oxidase: pdxH.
